A KEGG organism pathway
Organism: Bradyrhizobium cosmicum (Prokaryotes > Bacteria > Alphaproteobacteria > Bradyrhizobium)
Genes are placed on KEGG's reference pathway by orthology. The organism may not use every step.

[Reaction sequence 1]
(1) L-Tyrosine <=> 3-(4-Hydroxyphenyl)pyruvate. L-Tyrosine + 2-Oxoglutarate <=> 3-(4-Hydroxyphenyl)pyruvate + L-Glutamate (R00734, EC 2.6.1.1, 2.6.1.9). Catalysed by aspartate aminotransferase: S23_14620, aatA (S23_60300); histidinol-phosphate aminotransferase: hisC (S23_20680), hisC (S23_63960).
(2) 3-(4-Hydroxyphenyl)pyruvate => Homogentisate. 3-(4-Hydroxyphenyl)pyruvate + Oxygen <=> Homogentisate + CO2 (R02521, EC 1.13.11.27). Catalysed by 4-hydroxyphenylpyruvate dioxygenase: S23_04970.
(3) Homogentisate => 4-Maleylacetoacetate. Homogentisate + Oxygen <=> 4-Maleylacetoacetate (R02519, EC 1.13.11.5). Catalysed by homogentisate 1,2-dioxygenase: S23_04930.
(4) 4-Maleylacetoacetate <=> 4-Fumarylacetoacetate (R03181, EC 5.2.1.2). Catalysed by maleylacetoacetate isomerase: S23_07030.
(5) 4-Fumarylacetoacetate => Acetoacetate + Fumarate. Acetoacetate + Fumarate <=> 4-Fumarylacetoacetate + H2O (R01364, EC 3.7.1.2). Catalysed by fumarylacetoacetase: fah (S23_04940).

[Further reactions]
* 2-Hydroxy-5-carboxymethylmuconate semialdehyde <=> 5-Carboxymethyl-2-hydroxymuconate. 2-Hydroxy-5-carboxymethylmuconate semialdehyde + NAD+ + H2O <=> 5-Carboxymethyl-2-hydroxymuconate + NADH + H+ (R04418, EC 1.2.1.60). Catalysed by 5-carboxymethyl-2-hydroxymuconic-semialdehyde dehydrogenase: attK (S23_50430).
* 5-Carboxymethyl-2-hydroxymuconate <=> 5-Carboxy-2-oxohept-3-enedioate (R04379, EC 5.3.3.10). Catalysed by 5-carboxymethyl-2-hydroxymuconate isomerase: hpcD (S23_50420).
* 3,4-Dihydroxy-L-phenylalanine => Dopamine. 3,4-Dihydroxy-L-phenylalanine <=> Dopamine + CO2 (R02080, EC 4.1.1.28). Catalysed by aromatic-L-amino-acid/L-tryptophan decarboxylase: S23_24000.
* L-Tyrosine => Tyramine. L-Tyrosine <=> Tyramine + CO2 (R00736, EC 4.1.1.28). Catalysed by aromatic-L-amino-acid/L-tryptophan decarboxylase: S23_24000.
* Tyramine => 4-Hydroxyphenylacetaldehyde. Tyramine + H2O + Oxygen <=> 4-Hydroxyphenylacetaldehyde + Ammonia + Hydrogen peroxide (R02382, EC 1.4.3.21, 1.4.3.4). Catalysed by monoamine oxidase: S23_02900; primary-amine oxidase: S23_36690, S23_45520.
* 2,5-Dihydroxybenzoate => Maleylpyruvate. 2,5-Dihydroxybenzoate + Oxygen <=> Maleylpyruvate (R02656, EC 1.13.11.4). Catalysed by gentisate 1,2-dioxygenase: S23_07020.
* 3-Fumarylpyruvate => Pyruvate + Fumarate. 3-Fumarylpyruvate + H2O <=> Fumarate + Pyruvate (R01085, EC 3.7.1.20). Catalysed by fumarylpyruvate hydrolase: S23_23100, S23_14940.
* 2-Hydroxyhepta-2,4-dienedioate => 2,4-Dihydroxyhept-2-enedioate. 2-Hydroxyhepta-2,4-dienedioate + H2O <=> 2,4-Dihydroxyhept-2-enedioate (R06897, EC 4.2.1.-). Catalysed by 2-oxo-hept-3-ene-1,7-dioate hydratase: hpcG (S23_50410), hpcG (S23_65560).
* 2,4-Dihydroxyhept-2-enedioate => Succinate semialdehyde. Succinate semialdehyde + Pyruvate <=> 2,4-Dihydroxyhept-2-enedioate (R01647, EC 4.1.2.52). Catalysed by 4-hydroxy-2-oxoheptanedioate aldolase: S23_25440, hpcH (S23_50350).
* Succinate semialdehyde => Succinate. Succinate semialdehyde + NAD+ + H2O <=> Succinate + NADH + H+ (R00713, EC 1.2.1.16). Catalysed by succinate-semialdehyde dehydrogenase / glutarate-semialdehyde dehydrogenase: S23_00210.
* Succinate semialdehyde => Succinate. Succinate semialdehyde + NADP+ + H2O <=> Succinate + NADPH + H+ (R00714, EC 1.2.1.16, 1.2.1.79). Catalysed by succinate-semialdehyde dehydrogenase / glutarate-semialdehyde dehydrogenase: S23_00210.
* 2-Oxohept-3-enedioate => 2,4-Dihydroxyhept-2-enedioate. 2-Oxohept-3-enedioate + H2O <=> 2,4-Dihydroxyhept-2-enedioate (R04132, EC 4.2.1.-). Catalysed by 2-oxo-hept-3-ene-1,7-dioate hydratase: hpcG.
* Dopamine => 3,4-Dihydroxyphenylacetaldehyde. Dopamine + H2O + Oxygen <=> 3,4-Dihydroxyphenylacetaldehyde + Ammonia + Hydrogen peroxide (R04300, EC 1.4.3.21, 1.4.3.4). Catalysed by monoamine oxidase: S23_02900; primary-amine oxidase: S23_36690, S23_45520.
* 3-Methoxytyramine => 3-Methoxy-4-hydroxyphenylacetaldehyde. 3-Methoxytyramine + H2O + Oxygen <=> 3-Methoxy-4-hydroxyphenylacetaldehyde + Hydrogen peroxide + Ammonia (R04890, EC 1.4.3.4). Catalysed by monoamine oxidase: S23_02900.
* L-Noradrenaline => 3,4-Dihydroxymandelaldehyde. L-Noradrenaline + H2O + Oxygen <=> 3,4-Dihydroxymandelaldehyde + Ammonia + Hydrogen peroxide (R02532, EC 1.4.3.4). Catalysed by monoamine oxidase: S23_02900.
* L-Normetanephrine => 3-Methoxy-4-hydroxyphenylglycolaldehyde. L-Normetanephrine + H2O + Oxygen <=> 3-Methoxy-4-hydroxyphenylglycolaldehyde + Ammonia + Hydrogen peroxide (R04893, EC 1.4.3.4). Catalysed by monoamine oxidase: S23_02900.
* L-Adrenaline => 3,4-Dihydroxymandelaldehyde. L-Adrenaline + H2O + Oxygen <=> 3,4-Dihydroxymandelaldehyde + Methylamine + Hydrogen peroxide (R02919, EC 1.4.3.4). Catalysed by monoamine oxidase: S23_02900.
* L-Metanephrine => 3-Methoxy-4-hydroxyphenylglycolaldehyde. L-Metanephrine + H2O + Oxygen <=> 3-Methoxy-4-hydroxyphenylglycolaldehyde + Hydrogen peroxide + Methylamine (R04894, EC 1.4.3.4). Catalysed by monoamine oxidase: S23_02900.
* (R)-3-(4-Hydroxyphenyl)lactate <=> 3-(4-Hydroxyphenyl)pyruvate. (R)-3-(4-Hydroxyphenyl)lactate + NAD+ <=> 3-(4-Hydroxyphenyl)pyruvate + NADH + H+ (R03337, EC 1.1.1.237). Catalysed by hydroxycarboxylate dehydrogenase B: S23_50980.
* (R)-3-(4-Hydroxyphenyl)lactate <=> 3-(4-Hydroxyphenyl)pyruvate. (R)-3-(4-Hydroxyphenyl)lactate + NADP+ <=> 3-(4-Hydroxyphenyl)pyruvate + NADPH + H+ (R03339, EC 1.1.1.237). Catalysed by hydroxycarboxylate dehydrogenase B: S23_50980.
* 3,4-Dihydroxyphenylethyleneglycol <=> 3,4-Dihydroxymandelaldehyde. 3,4-Dihydroxyphenylethyleneglycol + NAD+ <=> 3,4-Dihydroxymandelaldehyde + NADH + H+ (R04880, EC 1.1.1.1). Catalysed by S-(hydroxymethyl)glutathione dehydrogenase / alcohol dehydrogenase: S23_08870, adhC (S23_20800); alcohol dehydrogenase, propanol-preferring: S23_25980, S23_22060, S23_52140, S23_41610.

Name of this pathway: Tyrosine metabolism - Bradyrhizobium cosmicum
KEGG pathway brs00350
Class: Metabolism > Amino acid metabolism
